Organism: Arsenicicoccus cauae. Proteins placed by automatic annotation (unreviewed entries).

Sub-pathway: L-valine from pyruvate
Step 1 of 4: acetolactate synthase (EC 2.2.1.6). Genes: ilvN (GGG17_09485, A0A6I3IKJ6), GGG17_09490 (A0A6I3IZ19)
  2 pyruvate + H(+) = (2S)-2-acetolactate + CO2 [RHEA:25249]
Step 2 of 4: ketol-acid reductoisomerase (NADP(+)) (EC 1.1.1.86); ketol-acid reductoisomerase [NAD(P)(+)] (EC 1.1.1.383). Genes: ilvC (GGG17_09480, A0A6I3I7R3)
  (2R)-2,3-dihydroxy-3-methylbutanoate + NADP(+) = (2S)-2-acetolactate + NADPH + H(+) [RHEA:22068]
  (2R,3R)-2,3-dihydroxy-3-methylpentanoate + NADP(+) = (S)-2-ethyl-2-hydroxy-3-oxobutanoate + NADPH + H(+) [RHEA:13493]
Step 3 of 4: dihydroxy-acid dehydratase (EC 4.2.1.9). Genes: ilvD (GGG17_14240, A0A6I3IXY2)
  (2R,3R)-2,3-dihydroxy-3-methylpentanoate = (S)-3-methyl-2-oxopentanoate + H2O [RHEA:27694]
  (2R)-2,3-dihydroxy-3-methylbutanoate = 3-methyl-2-oxobutanoate + H2O [RHEA:24809]
Step 4 of 4: branched-chain-amino-acid transaminase (EC 2.6.1.42). Genes: GGG17_09395 (A0A6I3ID77)
  L-isoleucine + 2-oxoglutarate = (S)-3-methyl-2-oxopentanoate + L-glutamate [RHEA:24801]
  L-valine + 2-oxoglutarate = 3-methyl-2-oxobutanoate + L-glutamate [RHEA:24813]
  L-leucine + 2-oxoglutarate = 4-methyl-2-oxopentanoate + L-glutamate [RHEA:18321]

Pathway: L-valine biosynthesis (amino-acid biosynthesis) in Arsenicicoccus cauae.
